NAD Metabolism in Hylemonella gracilis ATCC 19624
Subsystem of EMBL GEMs Hylemonella gracilis ATCC 19624, a genome-scale metabolic model of Hylemonella gracilis ATCC 19624. It holds 5 reactions and 3 genes.
The model file names no subsystems; reactions are grouped by the subsystem or pathway that their identifiers have in BiGG, VMH, KEGG or MetaCyc, so a group may be only a fragment of its pathway.

1. Nicotinate-mononucleotide adenylyltransferase, EC 6.3.5.1
   ATP + Deamino-NAD+ + L-Glutamine + H2O => AMP + L-Glutamate + H+ + NAD+ + Diphosphate  (cytosol)
   Genes: WP_006297373.1 or WP_006298396.1

2. Nicotinamide ribonucleotide phosphohydrolase, EC 3.1.3.5
   H2O + NMN => Phosphate + N Ribosylnicotinamide C11H15N2O5  (cytosol)
   Genes: WP_006297822.1

3. Purine nucleoside phosphorylase, EC 2.4.2.1
   Phosphate + N Ribosylnicotinamide C11H15N2O5 <=> H+ + Nicotinamide + Alpha-D-Ribose 1-phosphate  (cytosol)

4. Nucleotide phosphatase, EC 2.4.2.1
   H+ + Nicotinate + Alpha-D-Ribose 1-phosphate => Phosphate + Nicotinate D-ribonucleoside  (cytosol)

5. Nicotinate D-ribonucleotide synthase (ATP), EC 2.7.1.173
   ATP + Nicotinate D-ribonucleoside => ADP + H+ + Nicotinate D-ribonucleotide  (cytosol)
   Genes: WP_006297822.1

Genes: WP_006297373.1, WP_006298396.1, WP_006297822.1